Organism: Caloramator mitchellensis. Proteins placed by automatic annotation (unreviewed entries).

Sub-pathway: UDP-N-acetyl-alpha-D-glucosamine from N-acetyl-alpha-D-glucosamine 1-phosphate
Step 1 of 1: UDP-N-acetylglucosamine diphosphorylase (EC 2.7.7.23); glucosamine-1-phosphate N-acetyltransferase (EC 2.3.1.157). Genes: glmU_2 (ABG79_01444, A0A0R3JT48)
  N-acetyl-alpha-D-glucosamine 1-phosphate + UTP + H(+) = UDP-N-acetyl-alpha-D-glucosamine + diphosphate [RHEA:13509]
  alpha-D-glucosamine 1-phosphate + acetyl-CoA = N-acetyl-alpha-D-glucosamine 1-phosphate + CoA + H(+) [RHEA:13725]

Pathway: UDP-N-acetyl-alpha-D-glucosamine biosynthesis (nucleotide-sugar biosynthesis) in Caloramator mitchellensis.
